Pathway: Riboflavin metabolism - Acinetobacter indicus
KEGG pathway aid00740
Organism: Acinetobacter indicus (Prokaryotes > Bacteria > other Gammaproteobacteria > Acinetobacter)
Projected from a reference pathway through KEGG orthologs, so not all of it need apply to this organism.
Class: Metabolism > Metabolism of cofactors and vitamins

## Riboflavin biosynthesis, plants and bacteria, GTP => riboflavin/FMN/FAD (module M00125, partly present)
Step 1: GTP => 2,5-Diamino-6-(5-phospho-D-ribosylamino)pyrimidin-4(3H)-one. GTP + 4 H2O <=> Formate + 2,5-Diamino-6-(5-phospho-D-ribosylamino)pyrimidin-4(3H)-one + 2 Orthophosphate (R00425, EC 3.5.4.25). Catalysed by GTP cyclohydrolase II: ribA (CTZ23_01800), ribA (CTZ23_02505); 3,4-dihydroxy 2-butanone 4-phosphate synthase / GTP cyclohydrolase II: ribB (CTZ23_14810).
Step 2: 2,5-Diamino-6-(5-phospho-D-ribosylamino)pyrimidin-4(3H)-one => 5-Amino-6-(5'-phosphoribosylamino)uracil. 2,5-Diamino-6-(5-phospho-D-ribosylamino)pyrimidin-4(3H)-one + H2O <=> 5-Amino-6-(5'-phosphoribosylamino)uracil + Ammonia (R03459, EC 3.5.4.26). Catalysed by diaminohydroxyphosphoribosylaminopyrimidine deaminase / 5-amino-6-(5-phosphoribosylamino)uracil reductase: ribD (CTZ23_14190).
Step 3: 5-Amino-6-(5'-phosphoribosylamino)uracil => 5-Amino-6-(5'-phospho-D-ribitylamino)uracil. 5-Amino-6-(5'-phospho-D-ribitylamino)uracil + NADP+ <=> 5-Amino-6-(5'-phosphoribosylamino)uracil + NADPH + H+ (R03458, EC 1.1.1.193). Catalysed by diaminohydroxyphosphoribosylaminopyrimidine deaminase / 5-amino-6-(5-phosphoribosylamino)uracil reductase: ribD.
Step 4: 5-Amino-6-(5'-phospho-D-ribitylamino)uracil => 5-Amino-6-(1-D-ribitylamino)uracil. Reaction R07280. No gene is listed for this step.
Step 5: New starting compound: D-Ribulose 5-phosphate => L-3,4-Dihydroxybutan-2-one 4-phosphate. D-Ribulose 5-phosphate <=> L-3,4-Dihydroxybutan-2-one 4-phosphate + Formate (R07281, EC 4.1.99.12). Catalysed by 3,4-dihydroxy 2-butanone 4-phosphate synthase / GTP cyclohydrolase II: ribB.
Step 6: 5-Amino-6-(1-D-ribitylamino)uracil + L-3,4-Dihydroxybutan-2-one 4-phosphate => 6,7-Dimethyl-8-(D-ribityl)lumazine. 5-Amino-6-(1-D-ribitylamino)uracil + L-3,4-Dihydroxybutan-2-one 4-phosphate <=> 6,7-Dimethyl-8-(D-ribityl)lumazine + 2 H2O + Orthophosphate (R04457, EC 2.5.1.78). Catalysed by 6,7-dimethyl-8-ribityllumazine synthase: CTZ23_14815.
Step 7: 6,7-Dimethyl-8-(D-ribityl)lumazine => Riboflavin. 2 6,7-Dimethyl-8-(D-ribityl)lumazine <=> Riboflavin + 5-Amino-6-(1-D-ribitylamino)uracil (R00066, EC 2.5.1.9). Catalysed by riboflavin synthase: CTZ23_14180.
Step 8: Riboflavin => FMN. ATP + Riboflavin <=> ADP + FMN (R00549, EC 2.7.1.26). Catalysed by riboflavin kinase / FMN adenylyltransferase: ribF (CTZ23_00140).
Step 9: FMN => FAD. ATP + FMN <=> Diphosphate + FAD (R00161, EC 2.7.7.2). Catalysed by riboflavin kinase / FMN adenylyltransferase: ribF.

## Further reactions
FMN => Reduced FMN. Reduced FMN + NADP+ <=> FMN + NADPH + H+ (R05706, EC 1.5.1.38). Catalysed by FMN reductase: msuE (CTZ23_00755).
Dimethylallyl diphosphate => Dimethylallyl phosphate. Dimethylallyl diphosphate + H2O <=> Dimethylallyl phosphate + Orthophosphate (R12896, EC 3.6.1.-). Catalysed by ADP-ribose diphosphatase: CTZ23_14045.
Prenol => Dimethylallyl phosphate. Prenol + ATP <=> Dimethylallyl phosphate + ADP (R12897, EC 2.7.1.-). Catalysed by hydroxyethylthiazole kinase: CTZ23_06060.
